Oxidative phosphorylation in Trichinella nelsoni

Class: Energy metabolism. Proteins placed by automatic annotation (unreviewed entries).

Member: cytochrome-c oxidase (EC 7.1.1.9). Genes: COX1 (Q4ZHW6), COI (Q9XM15), A0A2H4KI55
  4 Fe(II)-[cytochrome c] + O2 + 8 H(+)(in) = 4 Fe(III)-[cytochrome c] + 2 H2O + 4 H(+)(out) [RHEA:11436]
Other members. Genes: COX4I1 (T07_5487, A0A0V0RG51), cco-2 (T07_4679, A0A0V0SKI7)
